L-methionine biosynthesis via de novo pathway in Ramlibacter montanisoli

Class: Amino-acid biosynthesis. Proteins placed by automatic annotation (unreviewed entries).

Sub-pathway: L-homoserine from L-aspartate
Step 1 of 3: aspartate kinase (EC 2.7.2.4). Genes: HK415_10780 (A0A849KDI3)
  L-aspartate + ATP = 4-phospho-L-aspartate + ADP [RHEA:23776]
Step 2 of 3: aspartate-semialdehyde dehydrogenase (EC 1.2.1.11). Genes: asd (HK415_02155, A0A849K733)
  L-aspartate 4-semialdehyde + phosphate + NADP(+) = 4-phospho-L-aspartate + NADPH + H(+) [RHEA:24284]

Sub-pathway: O-succinyl-L-homoserine from L-homoserine
Step 1 of 1: homoserine O-succinyltransferase (EC 2.3.1.46). Genes: metXS (HK415_19000, A0A849KEY1)
  L-homoserine + succinyl-CoA = O-succinyl-L-homoserine + CoA [RHEA:22008]

Sub-pathway: L-homocysteine from O-succinyl-L-homoserine
Step 1 of 1. Genes: metZ (HK415_13480, A0A849KGA3)
  O-succinyl-L-homoserine + hydrogen sulfide = L-homocysteine + succinate [RHEA:27826]
